PD-L1 expression and PD-1 checkpoint pathway in cancer - Delphinapterus leucas (beluga whale)
KEGG pathway dle05235
Organism: Delphinapterus leucas (beluga whale) (Eukaryotes > Animals > Mammals > Artiodactyla)
The steps and any description are KEGG's general ones. This genome's genes are matched to them by orthology.
Class: Human Diseases > Cancer: overview

[Interactions and regulation (reference wiring, genes placed by orthology)]
* HIF1A induces expression of CD274.
* EGF activates EGFR.
* EGFR activates HRAS/KRAS/NRAS and PIK3CA group (PIK3CA, PIK3CB, PIK3CD, PIK3R2, PIK3R3, PIK3R1).
* PIK3CA group activates Phosphatidylinositol-3,4,5-trisphosphate.
* Phosphatidylinositol-3,4,5-trisphosphate activates AKT1/AKT3/AKT2.
* AKT1/AKT3/AKT2 activates CHUK/IKBKB/IKBKG by phosphorylation.
* AKT1/AKT3/AKT2 indirectly activates MTOR.
* MTOR activates RPS6KB1/RPS6KB2 by phosphorylation.
* CHUK/IKBKB/IKBKG phosphorylates NFKBIB/NFKBIA/NFKBIE.
* NFKBIB/NFKBIA/NFKBIE dissociates from NFKB1/RELA.
* NFKB1/RELA induces expression of CD274.
* HRAS/KRAS/NRAS activates RAF1.
* RAF1 activates MAP2K1/MAP2K2 by phosphorylation.
* MAP2K1/MAP2K2 activates MAPK1/MAPK3 by phosphorylation.
* MAPK1/MAPK3 activates FOS/JUN.
* FOS/JUN induces expression of CD274.
* EML4/ALK activates HRAS/KRAS/NRAS and PIK3CA group.
* PTEN has lost its interaction with Phosphatidylinositol-3,4,5-trisphosphate.
* IFNG activates IFNGR1/IFNGR2.
* IFNGR1/IFNGR2 activates HRAS/KRAS/NRAS, PIK3CA group and JAK1/JAK2.
* JAK1/JAK2 activates STAT1/STAT3 by phosphorylation.
* STAT1/STAT3 induces expression of CD274.
* TLR2/TLR4/TWF2 activates the complex of MYD88 + TIRAP and the complex of TICAM1 + TICAM2.
* The complex of MYD88 + TIRAP indirectly activates TRAF6.
* TRAF6 indirectly activates MAP2K1/MAP2K2.
* MAPK1/MAPK3 activates NFATC1/NFATC2/NFATC3.
* NFATC1/NFATC2/NFATC3 induces expression of CD274.
* The complex of TICAM1 + TICAM2 indirectly activates CHUK/IKBKB/IKBKG.
* NFKB1/RELA dissociates from NFKBIB/NFKBIA/NFKBIE.
* CD274 activates PDCD1.
* PDCD1 binds PTPN6/PTPN11/111187198 [PTPN11].
* PTPN6/PTPN11/111187198 [PTPN11] indirectly induces expression of BATF/BATF2/BATF3.
* PTPN6/PTPN11/111187198 [PTPN11] indirectly inhibits CSNK2A2/CSNK2A1/CSNK2B.
* PTPN6/PTPN11/111187198 [PTPN11] inhibits PRKCQ.
* PTPN6/PTPN11/111187198 [PTPN11] inhibits PIK3CA group, ZAP70 and MAPK1/MAPK3 by dephosphorylation.
* CSNK2A2/CSNK2A1/CSNK2B inhibits PTEN.
* PTEN inhibits Phosphatidylinositol-3,4,5-trisphosphate by dephosphorylation.
* ZAP70 activates LAT by phosphorylation.
* LAT binds PLCG1.
* PLCG1 activates D-myo-Inositol 1,4,5-trisphosphate and Diacylglycerol.
* Diacylglycerol activates RASGRP1.
* RASGRP1 activates HRAS/KRAS/NRAS.
* MAPK1/MAPK3 activates FOS/JUN by phosphorylation.
* AKT1/AKT3/AKT2 activates JUN.
* JUN activates FOS/JUN.
* PRKCQ activates NFKB1/RELA.
* CD4 binds LCK.
* LCK activates ZAP70 by phosphorylation.
* The complex of 111171298 [TRAV] + CD247 indirectly activates PIK3CA group.
* The complex of 111171298 [TRAV] + CD247 activates MAP3K3.
* MAP3K3 activates MAP2K3 and MAP2K6 by phosphorylation.
* MAP2K6 activates MAPK14 group (MAPK14, MAPK13, MAPK12, MAPK11) by phosphorylation.
* MAP2K3 activates MAPK14 group by phosphorylation.
* Calcium cation activates PPP3CC group (PPP3CC, PPP3CA, PPP3CB, PPP3R1, PPP3R2) and RASGRP1.
* PPP3CC group activates NFATC2/NFATC1/NFATC3 by dephosphorylation.
* CD28 activates PIK3CA group and PRKCQ.

[Genes]
* PIK3CA (111173839): phosphatidylinositol 4,5-bisphosphate 3-kinase catalytic subunit alpha isoform [K00922; EC 2.7.1.153]
* PIK3CB (111179235): phosphatidylinositol 4,5-bisphosphate 3-kinase catalytic subunit beta isoform isoform X1 [K00922; EC 2.7.1.153]
* PIK3CD (111187262): phosphatidylinositol 4,5-bisphosphate 3-kinase catalytic subunit delta isoform [K00922; EC 2.7.1.153]
* PTEN (111172530): phosphatidylinositol 3,4,5-trisphosphate 3-phosphatase and dual-specificity protein phosphatase PTEN isoform X1 [K01110; EC 3.1.3.16, 3.1.3.48, 3.1.3.67]
* PLCG1 (111184170): 1-phosphatidylinositol 4,5-bisphosphate phosphodiesterase gamma-1 isoform X1 [K01116; EC 3.1.4.11]
* NFKB1 (111179110): nuclear factor NF-kappa-B p105 subunit isoform X1 [K02580]
* NFKBIB (111180882): NF-kappa-B inhibitor beta [K02581]
* PIK3R2 (111166652): phosphatidylinositol 3-kinase regulatory subunit beta [K02649]
* PIK3R3 (111175760): phosphatidylinositol 3-kinase regulatory subunit gamma isoform X1 [K02649]
* PIK3R1 (111185984): phosphatidylinositol 3-kinase regulatory subunit alpha isoform X1 [K02649]
* HRAS (111170340): GTPase HRas isoform X1 [K02833]
* CSNK2A2 (111165308): casein kinase II subunit alpha' [K03097; EC 2.7.11.1]
* CSNK2A1 (111184343): casein kinase II subunit alpha [K03097; EC 2.7.11.1]
* CSNK2B (111170713): casein kinase II subunit beta isoform X1 [K03115]
* TRAF6 (111179772): TNF receptor-associated factor 6 isoform X1 [K03175; EC 2.3.2.27]
* PPP3CC (111169035): serine/threonine-protein phosphatase 2B catalytic subunit gamma isoform isoform X1 [K04348; EC 3.1.3.16]
* PPP3CA (111179107): serine/threonine-protein phosphatase 2B catalytic subunit alpha isoform isoform X1 [K04348; EC 3.1.3.16]
* PPP3CB (111183521): serine/threonine-protein phosphatase 2B catalytic subunit beta isoform isoform X1 [K04348; EC 3.1.3.16]
* RASGRP1 (111181766): RAS guanyl-releasing protein 1 isoform X1 [K04350]
* EGF (111186135): pro-epidermal growth factor [K04357]
* EGFR (111184548): epidermal growth factor receptor isoform X1 [K04361; EC 2.7.10.1]
* RAF1 (111168973): RAF proto-oncogene serine/threonine-protein kinase isoform X1 [K04366; EC 2.7.11.1]
* MAP2K1 (111177745): dual specificity mitogen-activated protein kinase kinase 1 [K04368; EC 2.7.12.2]
* MAP2K2 (111165994): dual specificity mitogen-activated protein kinase kinase 2 isoform X1 [K04369; EC 2.7.12.2]
* MAPK1 (111163022): mitogen-activated protein kinase 1 isoform X1 [K04371; EC 2.7.11.24]
* MAPK3 (111182181): mitogen-activated protein kinase 3 [K04371; EC 2.7.11.24]
* FOS (111176238): proto-oncogene c-Fos [K04379]
* MAP3K3 (111182605): mitogen-activated protein kinase kinase kinase 3 isoform X1 [K04421; EC 2.7.11.25]
* MAP2K3 (111167700): dual specificity mitogen-activated protein kinase kinase 3 [K04432; EC 2.7.12.2]
* MAP2K6 (111182897): dual specificity mitogen-activated protein kinase kinase 6 isoform X1 [K04433; EC 2.7.12.2]
* MAPK14 (111178736): mitogen-activated protein kinase 14 isoform X1 [K04441; EC 2.7.11.24]
* MAPK13 (111178738): mitogen-activated protein kinase 13 isoform X2 [K04441; EC 2.7.11.24]
* MAPK12 (111186361): mitogen-activated protein kinase 12 isoform X1 [K04441; EC 2.7.11.24]
* MAPK11 (111186364): mitogen-activated protein kinase 11 isoform X1 [K04441; EC 2.7.11.24]
* NFATC1 (111167284): nuclear factor of activated T-cells, cytoplasmic 1 isoform X1 [K04446]
* JAK2 (111174651): tyrosine-protein kinase JAK2 [K04447; EC 2.7.10.2]
* JUN (111175871): transcription factor AP-1 [K04448]
* AKT1 (111176008): RAC-alpha serine/threonine-protein kinase isoform X1 [K04456; EC 2.7.11.1]
* AKT3 (111177559): RAC-gamma serine/threonine-protein kinase [K04456; EC 2.7.11.1]
* AKT2 (111180855): RAC-beta serine/threonine-protein kinase [K04456; EC 2.7.11.1]
* CHUK (111172396): inhibitor of nuclear factor kappa-B kinase subunit alpha isoform X1 [K04467; EC 2.7.11.10]
* IFNG (111173770): interferon gamma [K04687]
* RPS6KB1 (111163760): ribosomal protein S6 kinase beta-1 isoform X1 [K04688; EC 2.7.11.1]
* RPS6KB2 (111183673): ribosomal protein S6 kinase beta-2 isoform X1 [K04688; EC 2.7.11.1]
* STAT3 (111166491): signal transducer and activator of transcription 3 isoform X1 [K04692]
* MYD88 (111164350): myeloid differentiation primary response protein MyD88 isoform X1 [K04729]
* NFKBIA (111173225): NF-kappa-B inhibitor alpha [K04734]
* RELA (111183745): transcription factor p65 isoform X1 [K04735]
* ALK (111174732): ALK tyrosine kinase receptor [K05119; EC 2.7.10.1]
* IFNGR1 (111166198): interferon gamma receptor 1 [K05132]
* IFNGR2 (111163885): interferon gamma receptor 2 [K05133]
* TIRAP (111165480): toll/interleukin-1 receptor domain-containing adapter protein [K05403]
* TICAM2 (111183504): TIR domain-containing adapter molecule 2 [K05409]
* PTPN6 (111176702): tyrosine-protein phosphatase non-receptor type 6 isoform X1 [K05697; EC 3.1.3.48]
* TICAM1 (111165914): TIR domain-containing adapter molecule 1 [K05842]
* LCK (111175513): tyrosine-protein kinase Lck [K05856; EC 2.7.10.2]
* NFKBIE (111178873): NF-kappa-B inhibitor epsilon isoform X1 [K05872]
* PPP3R1 (111186607): calcineurin subunit B type 1 [K06268]
* PPP3R2 (111188120): LOW QUALITY PROTEIN: calcineurin subunit B type 2 [K06268]
* CD3D (111166923): T-cell surface glycoprotein CD3 delta chain [K06450]
* CD3E (111166898): T-cell surface glycoprotein CD3 epsilon chain [K06451]
* CD3G (111166936): T-cell surface glycoprotein CD3 gamma chain [K06452]
* CD247 (111167315): T-cell surface glycoprotein CD3 zeta chain isoform X1 [K06453]
* CD4 (111176687): T-cell surface glycoprotein CD4 [K06454]
* CD28 (111171754): T-cell-specific surface glycoprotein CD28 [K06470]
* PDCD1 (111172021): programmed cell death protein 1 isoform X1 [K06744]
* CD274 (111174654): programmed cell death 1 ligand 1 isoform X1 [K06745]
* MTOR (111187265): serine/threonine-protein kinase mTOR isoform X1 [K07203; EC 2.7.11.1]
* IKBKB (111173552): inhibitor of nuclear factor kappa-B kinase subunit beta isoform X1 [K07209; EC 2.7.11.10]
* IKBKG (111170969): NF-kappa-B essential modulator isoform X1 [K07210]
* 111187198: tyrosine-protein phosphatase non-receptor type 11-like [K07293; EC 3.1.3.48]
* PTPN11 (111188123): tyrosine-protein phosphatase non-receptor type 11 isoform X1 [K07293; EC 3.1.3.48]
* ZAP70 (111187417): tyrosine-protein kinase ZAP-70 [K07360; EC 2.7.10.2]
* LAT (111182203): linker for activation of T-cells family member 1 isoform X1 [K07362]
* KRAS (111176851): GTPase KRas [K07827]
* NRAS (111179996): GTPase NRas [K07828]
* HIF1A (111173087): hypoxia-inducible factor 1-alpha isoform X1 [K08268]
* BATF (111176236): basic leucine zipper transcriptional factor ATF-like [K09034]
* BATF2 (111183785): basic leucine zipper transcriptional factor ATF-like 2 isoform X1 [K09034]
* BATF3 (111184695): basic leucine zipper transcriptional factor ATF-like 3 [K09034]
* TLR2 (111187714): toll-like receptor 2 [K10159]
* TLR4 (111177277): toll-like receptor 4 isoform X1 [K10160]
* TWF2 (111174320): LOW QUALITY PROTEIN: toll-like receptor 9 [K10161]
* 111171298: T cell receptor alpha chain V region [K10784]
* JAK1 (111178461): tyrosine-protein kinase JAK1 [K11217; EC 2.7.10.2]
* STAT1 (111171663): signal transducer and activator of transcription 1-alpha/beta isoform X1 [K11220]
* EML4 (111174834): echinoderm microtubule-associated protein-like 4 isoform X1 [K15420]
* NFATC2 (111186778): nuclear factor of activated T-cells, cytoplasmic 2 isoform X1 [K17332]
* NFATC3 (111179609): nuclear factor of activated T-cells, cytoplasmic 3 isoform X1 [K17333]
* PRKCQ (111177982): protein kinase C theta type isoform X1 [K18052; EC 2.7.11.13]
